A KEGG organism pathway
Organism: Chondrus crispus (carragheen) (Eukaryotes > Plants > Red algae > Florideophyceae)
Derived from the reference map by orthology, which does not show that the pathway is active here.
Only part of this genome's gene assignments is listed here.

Reaction sequence 1
(1) IMP => Xanthosine 5'-phosphate. IMP + NAD+ + H2O <=> Xanthosine 5'-phosphate + NADH + H+ (R01130, EC 1.1.1.205). Catalysed by IMP dehydrogenase: CHC_T00009518001.
(2) Xanthosine 5'-phosphate => GMP. ATP + Xanthosine 5'-phosphate + Ammonia <=> AMP + Diphosphate + GMP (R01230, EC 6.3.5.2). Catalysed by GMP synthase (glutamine-hydrolysing): CHC_T00009427001. Alternatively: ATP + Xanthosine 5'-phosphate + L-Glutamine + H2O <=> AMP + Diphosphate + GMP + L-Glutamate (R01231, EC 6.3.5.2). Catalysed by GMP synthase (glutamine-hydrolysing): CHC_T00009427001.
(3) GMP <=> GDP. ATP + GMP <=> ADP + GDP (R00332, EC 2.7.4.8). Catalysed by guanylate kinase: CHC_T00007666001, CHC_T00009386001.
(4) GDP <=> GTP. ATP + GDP <=> ADP + GTP (R00330, EC 2.7.4.6). Catalysed by nucleoside-diphosphate kinase: CHC_T00001471001, CHC_T00009233001, CHC_T00009258001.

Reaction sequence 2
(1) IMP => N6-(1,2-Dicarboxyethyl)-AMP. GTP + IMP + L-Aspartate <=> GDP + Orthophosphate + N6-(1,2-Dicarboxyethyl)-AMP (R01135, EC 6.3.4.4). Catalysed by adenylosuccinate synthase: CHC_T00009314001.
(2) N6-(1,2-Dicarboxyethyl)-AMP => AMP. N6-(1,2-Dicarboxyethyl)-AMP <=> Fumarate + AMP (R01083, EC 4.3.2.2). Catalysed by adenylosuccinate lyase: CHC_T00008097001.
(3) AMP <=> ADP. ATP + AMP <=> 2 ADP (R00127, EC 2.7.4.3). Catalysed by adenylate kinase: CHC_T00000884001, CHC_T00006303001.
(4) ADP <=> ATP. ATP + NDP <=> ADP + Nucleoside triphosphate (R00331, EC 2.7.4.6). Catalysed by nucleoside-diphosphate kinase: CHC_T00001471001, CHC_T00009233001, CHC_T00009258001.

Reaction sequence 3
(1) ADP => dADP. dADP + Thioredoxin disulfide + H2O <=> Thioredoxin + ADP (R02017, EC 1.17.4.1). Catalysed by ribonucleoside-diphosphate reductase subunit M1: CHC_T00008926001; ribonucleoside-diphosphate reductase subunit M2: CHC_T00008864001.
(2) dADP <=> dATP. ATP + dADP <=> ADP + dATP (R01137, EC 2.7.4.6). Catalysed by nucleoside-diphosphate kinase: CHC_T00001471001, CHC_T00009233001, CHC_T00009258001.
(3) New starting compound: GDP => dGDP. dGDP + Thioredoxin disulfide + H2O <=> GDP + Thioredoxin (R02019, EC 1.17.4.1). Catalysed by ribonucleoside-diphosphate reductase subunit M1: CHC_T00008926001; ribonucleoside-diphosphate reductase subunit M2: CHC_T00008864001.
(4) dGDP <=> dGTP. ATP + dGDP <=> ADP + dGTP (R01857, EC 2.7.4.6). Catalysed by nucleoside-diphosphate kinase: CHC_T00001471001, CHC_T00009233001, CHC_T00009258001.
(5) New starting compound: CDP => dCDP. dCDP + Thioredoxin disulfide + H2O <=> Thioredoxin + CDP (R02024, EC 1.17.4.1). Catalysed by ribonucleoside-diphosphate reductase subunit M1: CHC_T00008926001; ribonucleoside-diphosphate reductase subunit M2: CHC_T00008864001.
(6) dCDP => dCTP. ATP + dCDP <=> ADP + dCTP (R02326, EC 2.7.4.6). Catalysed by nucleoside-diphosphate kinase: CHC_T00001471001, CHC_T00009233001, CHC_T00009258001.
(7) New starting compound: UDP => dUDP. dUDP + Thioredoxin disulfide + H2O <=> Thioredoxin + UDP (R02018, EC 1.17.4.1). Catalysed by ribonucleoside-diphosphate reductase subunit M1: CHC_T00008926001; ribonucleoside-diphosphate reductase subunit M2: CHC_T00008864001.
(8) dUDP => dUTP. ATP + dUDP <=> ADP + dUTP (R02331, EC 2.7.4.6). Catalysed by nucleoside-diphosphate kinase: CHC_T00001471001, CHC_T00009233001, CHC_T00009258001.

Reaction sequence 4 (genes listed for only part of it)
(1) 5-Phospho-alpha-D-ribose 1-diphosphate + L-Glutamine => 5-Phosphoribosylamine. 5-Phosphoribosylamine + Diphosphate + L-Glutamate <=> L-Glutamine + 5-Phospho-alpha-D-ribose 1-diphosphate + H2O (R01072, EC 2.4.2.14). Catalysed by amidophosphoribosyltransferase: CHC_T00009506001.
(2) 5-Phosphoribosylamine => 5'-Phosphoribosylglycinamide. ATP + 5-Phosphoribosylamine + Glycine <=> ADP + Orthophosphate + 5'-Phosphoribosylglycinamide (R04144, EC 6.3.4.13). Catalysed by phosphoribosylamine---glycine ligase: CHC_T00000892001.
(3) 5'-Phosphoribosylglycinamide => 5'-Phosphoribosyl-N-formylglycinamide. Reaction R04325 or R06974.
(4) 5'-Phosphoribosyl-N-formylglycinamide => 2-(Formamido)-N1-(5'-phosphoribosyl)acetamidine. ATP + 5'-Phosphoribosyl-N-formylglycinamide + L-Glutamine + H2O <=> ADP + Orthophosphate + 2-(Formamido)-N1-(5'-phosphoribosyl)acetamidine + L-Glutamate (R04463, EC 6.3.5.3). Catalysed by phosphoribosylformylglycinamidine synthase: CHC_T00008585001.
(5) 2-(Formamido)-N1-(5'-phosphoribosyl)acetamidine => Aminoimidazole ribotide. ATP + 2-(Formamido)-N1-(5'-phosphoribosyl)acetamidine <=> ADP + Orthophosphate + Aminoimidazole ribotide (R04208, EC 6.3.3.1). Catalysed by phosphoribosylformylglycinamidine cyclo-ligase: CHC_T00008410001.
(6) Aminoimidazole ribotide => 5-Carboxyamino-1-(5-phospho-D-ribosyl)imidazole. Reaction R07404.
(7) 5-Carboxyamino-1-(5-phospho-D-ribosyl)imidazole <=> 1-(5-Phospho-D-ribosyl)-5-amino-4-imidazolecarboxylate. Reaction R07405.
(8) 1-(5-Phospho-D-ribosyl)-5-amino-4-imidazolecarboxylate <=> 1-(5'-Phosphoribosyl)-5-amino-4-(N-succinocarboxamide)-imidazole. ATP + 1-(5-Phospho-D-ribosyl)-5-amino-4-imidazolecarboxylate + L-Aspartate <=> ADP + Orthophosphate + 1-(5'-Phosphoribosyl)-5-amino-4-(N-succinocarboxamide)-imidazole (R04591, EC 6.3.2.6). Catalysed by phosphoribosylaminoimidazole-succinocarboxamide synthase: CHC_T00009497001.
(9) 1-(5'-Phosphoribosyl)-5-amino-4-(N-succinocarboxamide)-imidazole <=> 1-(5'-Phosphoribosyl)-5-amino-4-imidazolecarboxamide. 1-(5'-Phosphoribosyl)-5-amino-4-(N-succinocarboxamide)-imidazole <=> Fumarate + 1-(5'-Phosphoribosyl)-5-amino-4-imidazolecarboxamide (R04559, EC 4.3.2.2). Catalysed by adenylosuccinate lyase: CHC_T00008097001.
(10) 1-(5'-Phosphoribosyl)-5-amino-4-imidazolecarboxamide => 1-(5'-Phosphoribosyl)-5-formamido-4-imidazolecarboxamide. 10-Formyltetrahydrofolate + 1-(5'-Phosphoribosyl)-5-amino-4-imidazolecarboxamide <=> Tetrahydrofolate + 1-(5'-Phosphoribosyl)-5-formamido-4-imidazolecarboxamide (R04560, EC 2.1.2.3). Catalysed by phosphoribosylaminoimidazolecarboxamide formyltransferase / IMP cyclohydrolase: CHC_T00009056001.
(11) 1-(5'-Phosphoribosyl)-5-formamido-4-imidazolecarboxamide <=> IMP. IMP + H2O <=> 1-(5'-Phosphoribosyl)-5-formamido-4-imidazolecarboxamide (R01127, EC 3.5.4.10). Catalysed by phosphoribosylaminoimidazolecarboxamide formyltransferase / IMP cyclohydrolase: CHC_T00009056001.

Reaction sequence 5 (genes listed for only part of it)
(1) AMP => IMP. AMP + H2O <=> IMP + Ammonia (R00181, EC 3.5.4.6). Catalysed by AMP deaminase: CHC_T00008583001.
(2) IMP => Inosine. IMP + H2O <=> Inosine + Orthophosphate (R01126, EC 3.1.3.5). Catalysed by 5'-nucleotidase: CHC_T00001495001, CHC_T00009111001.
(3) From the substrate of step 1: AMP => Adenosine. AMP + H2O <=> Adenosine + Orthophosphate (R00183, EC 3.1.3.5). Catalysed by 5'-nucleotidase: CHC_T00001495001, CHC_T00009111001.
(4) Adenosine => Inosine. Reaction R01560.
(5) Inosine <=> Hypoxanthine. Reaction R01863.
(6) Hypoxanthine => Xanthine. Hypoxanthine + NAD+ + H2O <=> Xanthine + NADH + H+ (R01768, EC 1.17.1.4). Catalysed by xanthine dehydrogenase/oxidase: CHC_T00006216001. Alternatively: Hypoxanthine + Oxygen + H2O <=> Xanthine + Hydrogen peroxide (R01769, EC 1.17.3.2). Catalysed by xanthine dehydrogenase/oxidase: CHC_T00006216001.
(7) Xanthine => Urate. Xanthine + NAD+ + H2O <=> Urate + NADH + H+ (R02103, EC 1.17.1.4). Catalysed by xanthine dehydrogenase/oxidase: CHC_T00006216001. Alternatively: Xanthine + H2O + Oxygen <=> Urate + Hydrogen peroxide (R02107, EC 1.17.3.2). Catalysed by xanthine dehydrogenase/oxidase: CHC_T00006216001.

Reaction sequence 6 (genes listed for only part of it)
(1) Xanthine => Urate. Reaction R02103 (CHC_T00006216001), as in step 7 of reaction sequence 5. Alternatively: Reaction R02107 (CHC_T00006216001), as in step 7 of reaction sequence 5.
(2) Urate => 5-Hydroxyisourate. Urate + Oxygen + H2O <=> 5-Hydroxyisourate + Hydrogen peroxide (R02106, EC 1.7.3.3). Catalysed by urate oxidase: CHC_T00000418001.
(3) 5-Hydroxyisourate => 5-Hydroxy-2-oxo-4-ureido-2,5-dihydro-1H-imidazole-5-carboxylate. 5-Hydroxyisourate + H2O <=> 5-Hydroxy-2-oxo-4-ureido-2,5-dihydro-1H-imidazole-5-carboxylate (R06601, EC 3.5.2.17). Catalysed by 5-hydroxyisourate hydrolase: CHC_T00004512001.
(4) 5-Hydroxy-2-oxo-4-ureido-2,5-dihydro-1H-imidazole-5-carboxylate => (S)-Allantoin. Reaction R06604.
(5) (S)-Allantoin <=> Allantoate. (S)-Allantoin + H2O <=> Allantoate (R02425, EC 3.5.2.5). Catalysed by allantoinase: CHC_T00005381001.
(6) Allantoate <=> Urea. Reaction R02422.

Further reactions
  GMP => Guanosine. GMP + H2O <=> Guanosine + Orthophosphate (R01227, EC 3.1.3.5). Catalysed by 5'-nucleotidase: CHC_T00001495001, CHC_T00009111001.
  D-Ribose 5-phosphate => 5-Phospho-alpha-D-ribose 1-diphosphate. ATP + D-Ribose 5-phosphate <=> AMP + 5-Phospho-alpha-D-ribose 1-diphosphate (R01049, EC 2.7.6.1). Catalysed by ribose-phosphate pyrophosphokinase: CHC_T00007508001, CHC_T00008613001, CHC_T00008865001.
  Hypoxanthine => IMP. IMP + Diphosphate <=> Hypoxanthine + 5-Phospho-alpha-D-ribose 1-diphosphate (R01132, EC 2.4.2.8). Catalysed by hypoxanthine phosphoribosyltransferase: CHC_T00004428001.
  dAMP <=> dADP. ATP + dAMP <=> ADP + dADP (R01547, EC 2.7.4.3). Catalysed by adenylate kinase: CHC_T00000884001, CHC_T00006303001.
  dAMP <=> Deoxyadenosine. dAMP + H2O <=> Deoxyadenosine + Orthophosphate (R02088, EC 3.1.3.5, 3.1.3.89). Catalysed by 5'-nucleotidase: CHC_T00001495001, CHC_T00009111001; 5'-deoxynucleotidase: CHC_T00000597001.
  Adenine => 8-Hydroxyadenine. Adenine + NAD+ + H2O <=> 8-Hydroxyadenine + NADH + H+ (R12987, EC 1.17.1.4). Catalysed by xanthine dehydrogenase/oxidase: CHC_T00006216001.
  8-Hydroxyadenine => 2,8-Dihydroxyadenine. 8-Hydroxyadenine + NAD+ + H2O <=> 2,8-Dihydroxyadenine + NADH + H+ (R12988, EC 1.17.1.4). Catalysed by xanthine dehydrogenase/oxidase: CHC_T00006216001.
  8-Hydroxyadenine => 2,8-Dihydroxyadenine. 8-Hydroxyadenine + H2O + Oxygen <=> 2,8-Dihydroxyadenine + Hydrogen peroxide (R12990, EC 1.17.3.2). Catalysed by xanthine dehydrogenase/oxidase: CHC_T00006216001.
  Adenine => 8-Hydroxyadenine. Adenine + H2O + Oxygen <=> 8-Hydroxyadenine + Hydrogen peroxide (R12989, EC 1.17.3.2). Catalysed by xanthine dehydrogenase/oxidase: CHC_T00006216001.
  Adenosine <=> AMP. ATP + Adenosine <=> ADP + AMP (R00185, EC 2.7.1.20). Catalysed by adenosine kinase: CHC_T00008498001.
  Xanthine => Xanthosine 5'-phosphate. Xanthosine 5'-phosphate + Diphosphate <=> Xanthine + 5-Phospho-alpha-D-ribose 1-diphosphate (R02142, EC 2.4.2.8). Catalysed by hypoxanthine phosphoribosyltransferase: CHC_T00004428001.
  Xanthosine 5'-phosphate => Xanthosine. Xanthosine 5'-phosphate + H2O <=> Xanthosine + Orthophosphate (R02719, EC 3.1.3.5). Catalysed by 5'-nucleotidase: CHC_T00001495001, CHC_T00009111001.
  (S)-Ureidoglycine => (S)-Ureidoglycolate. (S)-Ureidoglycine + H2O <=> (S)-Ureidoglycolate + Ammonia (R05554, EC 3.5.3.26). Catalysed by (S)-ureidoglycine aminohydrolase: CHC_T00005584001.
  (S)-Ureidoglycolate <=> Ammonia + CO2 + Glyoxylate. (S)-Ureidoglycolate + H2O <=> Glyoxylate + 2 Ammonia + CO2 (R00469, EC 3.5.1.116). Catalysed by ureidoglycolate amidohydrolase: CHC_T00000417001.
  Guanine => GMP. GMP + Diphosphate <=> Guanine + 5-Phospho-alpha-D-ribose 1-diphosphate (R01229, EC 2.4.2.8). Catalysed by hypoxanthine phosphoribosyltransferase: CHC_T00004428001.
  GDP => GMP. GDP + H2O <=> GMP + Orthophosphate (R00328, EC 3.6.1.6). Catalysed by ectonucleoside triphosphate diphosphohydrolase 5/6: CHC_T00001236001; soluble calcium-activated nucleotidase 1: CHC_T00003677001.
  dGTP => dGMP. dGTP + H2O <=> dGMP + Diphosphate (R01855, EC 3.6.1.-). Catalysed by XTP/dITP diphosphohydrolase: CHC_T00009365001.
  dGMP <=> Deoxyguanosine. dGMP + H2O <=> Deoxyguanosine + Orthophosphate (R01968, EC 3.1.3.5, 3.1.3.89). Catalysed by 5'-nucleotidase: CHC_T00001495001, CHC_T00009111001; 5'-deoxynucleotidase: CHC_T00000597001.
  dGMP <=> dGDP. ATP + dGMP <=> ADP + dGDP (R02090, EC 2.7.4.8). Catalysed by guanylate kinase: CHC_T00007666001, CHC_T00009386001.
  N6-Succino-2-amino-2'-deoxyadenylate => dZMP. N6-Succino-2-amino-2'-deoxyadenylate <=> dZMP + Fumarate (R12851, EC 4.3.2.2). Catalysed by adenylosuccinate lyase: CHC_T00008097001.
  dZMP => dZDP. dZMP + ATP <=> dZDP + ADP (R12852, EC 2.7.4.8). Catalysed by guanylate kinase: CHC_T00007666001, CHC_T00009386001.
  dZDP => dZTP. dZDP + ATP <=> dZTP + ADP (R12853, EC 2.7.4.6). Catalysed by nucleoside-diphosphate kinase: CHC_T00001471001, CHC_T00009233001, CHC_T00009258001.
  IDP <=> ITP. ATP + IDP <=> ADP + ITP (R00722, EC 2.7.4.6). Catalysed by nucleoside-diphosphate kinase: CHC_T00001471001, CHC_T00009233001, CHC_T00009258001.
  ITP => IMP. ITP + H2O <=> IMP + Diphosphate (R00720, EC 3.6.1.66). Catalysed by XTP/dITP diphosphohydrolase: CHC_T00009365001.
  IDP => IMP. IDP + H2O <=> IMP + Orthophosphate (R00961, EC 3.6.1.6). Catalysed by ectonucleoside triphosphate diphosphohydrolase 5/6: CHC_T00001236001; soluble calcium-activated nucleotidase 1: CHC_T00003677001.
  ADP-ribose => D-Ribose 5-phosphate. ADP-ribose + H2O <=> AMP + D-Ribose 5-phosphate (R01054, EC 3.6.1.13, 3.6.1.53). Catalysed by manganese-dependent ADP-ribose/CDP-alcohol diphosphatase: CHC_T00008291001, CHC_T00009409001.
  alpha-D-Ribose 1-phosphate <=> D-Ribose 5-phosphate (R01057, EC 5.4.2.2, 5.4.2.7). Catalysed by phosphoglucomutase: CHC_T00002564001, CHC_T00008779001; phosphoglucomutase / phosphopentomutase: CHC_T00005896001.
  XTP => Xanthosine 5'-phosphate. XTP + H2O <=> Xanthosine 5'-phosphate + Diphosphate (R02720, EC 3.6.1.66). Catalysed by XTP/dITP diphosphohydrolase: CHC_T00009365001.
  dIDP <=> dITP. ATP + dIDP <=> ADP + dITP (R03530, EC 2.7.4.6). Catalysed by nucleoside-diphosphate kinase: CHC_T00001471001, CHC_T00009233001, CHC_T00009258001.
  dITP => 2'-Deoxyinosine 5'-phosphate. dITP + H2O <=> 2'-Deoxyinosine 5'-phosphate + Diphosphate (R03531, EC 3.6.1.66). Catalysed by XTP/dITP diphosphohydrolase: CHC_T00009365001.
  Sulfate => Adenylyl sulfate. ATP + Sulfate <=> Diphosphate + Adenylyl sulfate (R00529, EC 2.7.7.4). Catalysed by sulfate adenylyltransferase: CHC_T00008927001; 3'-phosphoadenosine 5'-phosphosulfate synthase: CHC_T00008316001.
  Adenylyl sulfate => 3'-Phosphoadenylyl sulfate. ATP + Adenylyl sulfate <=> ADP + 3'-Phosphoadenylyl sulfate (R00509, EC 2.7.1.25). Catalysed by adenylylsulfate kinase: CHC_T00009458001; 3'-phosphoadenosine 5'-phosphosulfate synthase: CHC_T00008316001.

Name of this pathway: Purine metabolism - Chondrus crispus (carragheen)
KEGG pathway ccp00230
Class: Metabolism > Nucleotide metabolism

Modules complete in this genome
  Adenine ribonucleotide biosynthesis, IMP => ADP,ATP (M00049)
  Guanine ribonucleotide biosynthesis, IMP => GDP,GTP (M00050)
  Deoxyribonucleotide biosynthesis, ADP/GDP/CDP/UDP => dATP/dGTP/dCTP/dUTP (M00053)
  PRPP biosynthesis, ribose-5P => PRPP (M00005)
